Organism: Streptomyces piniterrae. Proteins placed by automatic annotation (unreviewed entries).

Member: enoyl-[acyl-carrier-protein] reductase (NADH) (EC 1.3.1.9). Genes: fabI (FCH28_22235, A0A4U0NBH6), fabI (FCH28_07925, A0A4U0P3V2)
  a 2,3-saturated acyl-[ACP] + NAD(+) = a (2E)-enoyl-[ACP] + NADH + H(+) [RHEA:10240]

Pathway: mycolic acid biosynthesis (lipid metabolism) in Streptomyces piniterrae.
